acyl carrier protein metabolism

Organism: Pseudomonas fluorescens SBW25
Source: PFLU216595Cyc 22.5 (computationally predicted pathway/genome database)

Identifier: PWY-6012
Synonyms: [acp] metabolism; ACP metabolism
Pathway class: Cofactor, Prosthetic Group, Electron Carrier, and Vitamin Biosynthesis; Interconversions
Evidence: computational

Steps:
1. a soluble [acyl-carrier protein] + H2O => 4'-phosphopantetheine + a soluble apo-[acyl-carrier protein] + H+ (EC 3.1.4.14; 3.1.4.14-RXN)
   enzyme: FMN-dependent NADH-azoreductase, encoded by PFLU_RS22210
   enzyme: ACP phosphodiesterase, encoded by PFLU_RS06860
   follows step 2
2. a soluble apo-[acyl-carrier protein] + coenzyme A => adenosine 3',5'-bisphosphate + a soluble [acyl-carrier protein] + H+ (EC 2.7.8.7; HOLO-ACP-SYNTH-RXN)
   enzyme: 4'-phosphopantetheinyl transferase, encoded by PFLU_RS23140

Genes (3): PFLU_RS22210, PFLU_RS06860, PFLU_RS23140
